# Elizabethkingia miricola HJS0526

Carbohydrate-active enzymes of this genome, by CAZy family (locus or protein name [GenBank protein]).
Taxonomy ID: 172045
Lineage: cellular organisms; Bacteria; Pseudomonadati; FCB group; Bacteroidota/Chlorobiota group; Bacteroidota; Flavobacteriia; Flavobacteriales; Weeksellaceae; Elizabethkingia
Glycoside Hydrolases (GH) in 64 proteins; GlycosylTransferases (GT) in 50 proteins; Polysaccharide Lyases (PL) in 3 proteins; Carbohydrate Esterases (CE) in 3 proteins; Carbohydrate-Binding Modules (CBM) in 12 proteins

GH1
  M9H57_03445 [WNG65831.1]
GH2
  M9H57_07445 [WNG66598.1]
  M9H57_02170 [WNG65585.1]
  M9H57_15730 [WNG64387.1]
  M9H57_03095 [WNG65762.1]
  M9H57_08105 [WNG66718.1]
GH3
  M9H57_07145 [WNG66540.1]
  M9H57_15310 [WNG64304.1]
  M9H57_06480 (BglX) [WNG66419.1]
  M9H57_05745 [WNG66280.1]
GH5+CBM6
  M9H57_01255 [WNG65409.1]
GH13
  M9H57_07495 [WNG66608.1]
  M9H57_15850 [WNG64411.1]
GH16
  M9H57_17165 [WNG64668.1]
GH18
  M9H57_13295 [WNG63912.1]
  M9H57_16590 [WNG64559.1]
  M9H57_13290 [WNG63911.1]
  M9H57_05485 [WNG66228.1]
GH18+CE4+GT2
  M9H57_01025 [WNG65363.1]
GH19
  M9H57_13110 [WNG63875.1]
GH20
  M9H57_01405 [WNG65434.1]
  M9H57_15700 [WNG64381.1]
  M9H57_11100 [WNG63488.1]
  M9H57_17685 [WNG64770.1]
GH23
  M9H57_16955 [WNG64626.1]
GH25
  M9H57_12705 [WNG67067.1]
GH27
  M9H57_16645 [WNG64570.1]
GH29
  M9H57_09780 [WNG63238.1]
  M9H57_19515 [WNG65125.1]
  M9H57_04200 [WNG65979.1]
  M9H57_15740 [WNG64389.1]
  M9H57_02165 [WNG65584.1]
  M9H57_06675 [WNG66455.1]
GH29+CBM32
  M9H57_03645 [WNG65869.1]
GH31+CBM32
  M9H57_18715 [WNG64971.1]
GH33
  M9H57_03090 [WNG65761.1]
GH35
  M9H57_07920 [WNG66681.1]
GH36
  M9H57_16675 [WNG64575.1]
GH37
  M9H57_01755 [WNG65502.1]
GH43+CBM32
  M9H57_19040 [WNG65033.1]
GH63
  M9H57_18565 [WNG64941.1]
GH65
  M9H57_01810 [WNG65513.1]
GH73
  M9H57_02120 [WNG65575.1]
GH73+CBM50+CBM50
  M9H57_13015 [WNG63859.1]
GH88
  M9H57_16695 [WNG64579.1]
GH89
  M9H57_07080 [WNG66528.1]
GH92
  M9H57_18390 [WNG64909.1]
  M9H57_07095 [WNG67052.1]
  M9H57_11870 [WNG63633.1]
GH95
  M9H57_13440 [WNG63941.1]
  M9H57_07405 [WNG66590.1]
GH97
  M9H57_08460 [WNG66786.1]
  M9H57_18570 [WNG64942.1]
GH109
  M9H57_01975 [WNG65546.1]
GH123
  M9H57_15685 [WNG64378.1]
GH125
  M9H57_18445 [WNG64920.1]
GH130
  M9H57_00090 [WNG65180.1]
  M9H57_00535 [WNG65267.1]
GH144
  M9H57_06485 [WNG66420.1]
GH154
  M9H57_15970 [WNG64435.1]
GH171
  M9H57_14835 [WNG64217.1]
GHnc
  M9H57_07750 [WNG66647.1]
GT1
  M9H57_11530 [WNG63573.1]
GT2
  M9H57_06320 [WNG66392.1]
  M9H57_11120 [WNG63492.1]
  M9H57_11150 (fragment) [WNG63498.1]
  M9H57_04315 [WNG66002.1]
  M9H57_06365 [WNG66400.1]
  M9H57_19245 [WNG65072.1]
  M9H57_16670 [WNG64574.1]
  M9H57_10670 [WNG63410.1]
  M9H57_11145 [WNG63497.1]
  M9H57_02215 [WNG65594.1]
  M9H57_06360 [WNG66399.1]
  M9H57_18500 [WNG64930.1]
  M9H57_06350 [WNG67046.1]
  M9H57_03310 [WNG65804.1]
GT2+GTnc
  M9H57_11135 [WNG63495.1]
GT4
  M9H57_06205 [WNG66369.1]
  M9H57_06195 [WNG66367.1]
  M9H57_02050 [WNG65561.1]
  M9H57_19255 [WNG65074.1]
  M9H57_06220 [WNG66372.1]
  M9H57_06305 [WNG66389.1]
  M9H57_06200 [WNG66368.1]
  M9H57_06170 [WNG66362.1]
  M9H57_11155 [WNG63499.1]
  M9H57_07150 (BshA) [WNG66541.1]
  M9H57_06300 [WNG66388.1]
  M9H57_06310 [WNG66390.1]
  M9H57_06215 [WNG66371.1]
GT5
  M9H57_18455 [WNG64921.1]
  M9H57_06045 (fragment) [WNG66338.1]
GT8
  M9H57_06345 [WNG66397.1]
GT14
  M9H57_06330 [WNG66394.1]
  M9H57_06335 [WNG66395.1]
GT19
  M9H57_11395 (LpxB) [WNG63546.1]
GT28
  M9H57_10190 (MurG) [WNG63317.1]
GT30
  M9H57_11260 [WNG63520.1]
GT32
  M9H57_06340 [WNG66396.1]
  M9H57_04555 [WNG66048.1]
  M9H57_18710 [WNG64970.1]
GT35
  M9H57_15645 (GlgP) [WNG64370.1]
GT51
  M9H57_02470 (MtgA) [WNG65644.1]
  M9H57_09235 [WNG66939.1]
GT119
  M9H57_09585 (RodA) [WNG67004.1]
  M9H57_10185 [WNG63316.1]
GT129
  M9H57_06315 [WNG66391.1]
GTnc
  M9H57_05715 [WNG66274.1]
  M9H57_11130 [WNG63494.1]
PL8
  M9H57_05570 [WNG66245.1]
  M9H57_05565 [WNG66244.1]
PL35
  M9H57_05555 [WNG66242.1]
CE11
  M9H57_03885 [WNG65917.1]
CE14
  M9H57_11305 (Bshb1) [WNG63529.1]
CBM13
  M9H57_18035 [WNG64839.1]
  M9H57_18090 [WNG64849.1]
CBM20+CBM20+GH77
  M9H57_11520 [WNG63571.1]
CBM32
  M9H57_17605 [WNG64754.1]
CBM48
  M9H57_08925 (fragment) [WNG66879.1]
CBM48+GH13
  M9H57_18450 (GlgB) [WNG67078.1]
CBM50+CBM50+CBM50+CBM50
  M9H57_08350 [WNG66765.1]